# Vesicle trafficking > post-Golgi trafficking > clathrin coated vesicle (CCV) machinery > clathrin triskelion structure > heavy chain

Organism: Selaginella moellendorffii
Source: MapMan bin assignment (PLAZA 5.0)

Genes assigned to this bin (2):
- SMO143G0220
- SMO340G0221

Identifier: 22.3.1.1.1
Parent bin: Vesicle trafficking > post-Golgi trafficking > clathrin coated vesicle (CCV) machinery > clathrin triskelion structure
